DNA replication - Shewanella benthica
KEGG pathway sbk03030
Organism: Shewanella benthica (Prokaryotes > Bacteria > other Gammaproteobacteria > Shewanella)
Genes are placed on KEGG's reference pathway by orthology. The organism may not use every step.
Class: Genetic Information Processing > Replication and repair

A complex network of interacting proteins and enzymes is required for DNA replication. Generally, DNA replication follows a multistep enzymatic pathway. At the DNA replication fork, a DNA helicase (DnaB or MCM complex) precedes the DNA synthetic machinery and unwinds the duplex parental DNA in cooperation with the SSB or RPA. On the leading strand, replication occurs continuously in a 5 to 3 direction, whereas on the lagging strand, DNA replication occurs discontinuously by synthesis and joining of short Okazaki fragments. In prokaryotes, the leading strand replication apparatus consists of a DNA polymerase (pol III core), a sliding clamp (beta), and a clamp loader (gamma delta complex). The DNA primase (DnaG) is needed to form RNA primers. Normally, during replication of the lagging-strand DNA template, an RNA primer is removed either by an RNase H or by the 5 to 3 exonuclease activity of DNA pol I, and the DNA ligase joins the Okazaki fragments. In eukaryotes, three DNA polymerases (alpha, delta, and epsilon) have been identified. DNA primase forms a permanent complex with DNA polymerase alpha. PCNA and RFC function as a clamp and a clamp loader. FEN 1 and RNase H1 remove the RNA from the Okazaki fragments and DNA ligase I joins the DNA.

## Genes
* SHEWBE_2896: putative DNA polymerase III [K02342; EC 2.7.7.7]
* SHEWBE_3294: Exonuclease [K02342; EC 2.7.7.7]
* dnaE (SHEWBE_1944): DNA polymerase III alpha subunit [K02337; EC 2.7.7.7]
* SHEWBE_3230: DNA polymerase III, gamma and tau subunits [K02343; EC 2.7.7.7]
* SHEWBE_3044: DNA polymerase III, delta prime subunit [K02341; EC 2.7.7.7]
* SHEWBE_4031: DNA polymerase III, delta subunit [K02340; EC 2.7.7.7]
* SHEWBE_4178: DNA polymerase III, chi subunit [K02339; EC 2.7.7.7]
* dnaN (SHEWBE_0577): DNA polymerase III, beta subunit [K02338; EC 2.7.7.7]
* dnaB (SHEWBE_1110): replicative DNA helicase [K02314; EC 5.6.2.3]
* dnaG (SHEWBE_1566): DNA primase [K02316; EC 2.7.7.101]
* ssb (SHEWBE_4415): Single-stranded DNA-binding protein [K03111]
* SHEWBE_2056: Ribonuclease H [K03469; EC 3.1.26.4]
* rnhB (SHEWBE_1943): ribonuclease HII, degrades RNA of DNA-RNA hybrids [K03470; EC 3.1.26.4]
* polA (SHEWBE_0675): fused DNA polymerase I 5'->3' exonuclease; 3'->5' polymerase; 3'->5' exonuclease [K02335; EC 2.7.7.7]
* SHEWBE_3338: DNA ligase, NAD(+)-dependent (modular protein) [K01972; EC 6.5.1.2]
